A KEGG organism pathway
Organism: Castor canadensis (American beaver) (Eukaryotes > Animals > Mammals > Rodents)
Projected from a reference pathway through KEGG orthologs, so not all of it need apply to this organism.

[Interactions and regulation (reference wiring, genes placed by orthology)]
Ifng activates Psme1/Psme2/Psme3.
Tnf activates Psme1/Psme2/Psme3.
Tapbp binds 109687279 [MHC1] group (109687279 [MHC1], 109687282 [MHC1], 109687284 [MHC1], 109687287 [MHC1], 109690375 [MHC1], 109690377 [MHC1], 109700906 [MHC1]) and Tap1/Tap2.
109687279 [MHC1] group changes state to 109687279 [MHC1] group.
109687279 [MHC1] group activates 109689715 [KLRD1]/109692062 [KLRC1]/109685401 [KIR3DL].
Cd8a/Cd8b binds 109687279 [MHC1] group.
Lgmn activates Cd74.
Cd74 changes state to Cd74.
Ctsb group (Ctsb, Ctss, 109683411 [CTSL], 109683413 [CTSL], 109687922 [CTSL], 109687925 [CTSL], 109696440 [CTSL]) activates Cd74.
109674664 [MHC2] group (109674664 [MHC2], 109674665 [MHC2], 109674702 [MHC2], 109674703 [MHC2], 109685982 [MHC2], 109686673 [MHC2], 109686675 [MHC2], 109686676 [MHC2], 109686704 [MHC2], 109686705 [MHC2], 109695178 [MHC2], 109695186 [MHC2], 109695196 [MHC2]) activates Cd74.
Cd4 binds 109674664 [MHC2] group.
Ciita activates Rfx5/Rfxank/Rfxap, Creb1 and Nfya group (Nfya, Nfyb, Nfyc, 109686440 [NFYB]).
109674664 [MHC2] group changes state to 109674664 [MHC2] group.

[Genes]
Ctsb (109682023): cathepsin B isoform X1 [K01363; EC 3.4.22.1]
109683411: cathepsin L1-like [K01365; EC 3.4.22.15]
109683413: cathepsin L1-like isoform X1 [K01365; EC 3.4.22.15]
109687922: cathepsin L1-like [K01365; EC 3.4.22.15]
109687925: LOW QUALITY PROTEIN: cathepsin L1-like [K01365; EC 3.4.22.15]
109696440: cathepsin L1-like [K01365; EC 3.4.22.15]
Ctss (109681200): cathepsin S [K01368; EC 3.4.22.27]
Lgmn (109696677): legumain [K01369; EC 3.4.22.34]
Tnf (109690391): tumor necrosis factor isoform X1 [K03156]
Hspa1l (109689570): LOW QUALITY PROTEIN: heat shock 70 kDa protein 1-like [K03283]
109689571: heat shock 70 kDa protein 1 [K03283]
109689572: LOW QUALITY PROTEIN: heat shock 70 kDa protein 1-like [K03283]
Hspa6 (109693503): LOW QUALITY PROTEIN: heat shock 70 kDa protein 6-like [K03283]
Hspa8 (109697755): heat shock cognate 71 kDa protein [K03283]
Hsp90ab1 (109682122): heat shock protein HSP 90-beta [K04079]
Hsp90aa1 (109696011): heat shock protein HSP 90-alpha [K04079]
Ifng (109676142): interferon gamma [K04687]
Tap1 (109686707): antigen peptide transporter 1 [K05653; EC 7.4.2.14]
Tap2 (109686711): antigen peptide transporter 2 isoform X1 [K05654; EC 7.4.2.14]
Creb1 (109691946): cyclic AMP-responsive element-binding protein 1 isoform X1 [K05870]
Cd4 (109682769): T-cell surface glycoprotein CD4 [K06454]
Cd8a (109700610): T-cell surface glycoprotein CD8 alpha chain [K06458]
Cd8b (109700591): T-cell surface glycoprotein CD8 beta chain [K06459]
Cd74 (109682519): HLA class II histocompatibility antigen gamma chain isoform X1 [K06505]
109689715: natural killer cells antigen CD94-like isoform X1 [K06516]
109692062: NKG2-A\/NKG2-B type II integral membrane protein-like [K06541]
Psme1 (109685867): proteasome activator subunit 1 (PA28 alpha) [K06696]
Psme2 (109685848): proteasome activator subunit 2 (PA28 beta) [K06697]
Psme3 (109687343): proteasome activator subunit 3 (PA28 gamma) [K06698]
109687279: MHC class I antigen [K06751]
109687282: MHC class I antigen [K06751]
109687284: MHC class I antigen [K06751]
109687287: MHC class I antigen [K06751]
109690375: MHC class I antigen [K06751]
109690377: MHC class I antigen [K06751]
109700906: MHC class I antigen [K06751]
109674664: MHC class II antigen [K06752]
109674665: MHC class II antigen [K06752]
109674702: MHC class II antigen [K06752]
109674703: MHC class II antigen [K06752]
109685982: MHC class II antigen [K06752]
109686673: MHC class II antigen [K06752]
109686675: MHC class II antigen [K06752]
109686676: MHC class II antigen [K06752]
109686704: MHC class II antigen [K06752]
109686705: MHC class II antigen [K06752]
109695178: MHC class II antigen [K06752]
109695186: MHC class II antigen [K06752]
109695196: MHC class II antigen [K06752]
109685401: LOW QUALITY PROTEIN: putative killer cell immunoglobulin-like receptor like protein KIR3DP1 [K07980]
Canx (109686737): calnexin [K08054]
B2m (109692718): beta-2-microglobulin [K08055]
Pdia3 (109681442): protein disulfide-isomerase A3 [K08056; EC 5.3.4.1]
Calr (109681282): calreticulin [K08057]
109684269: calreticulin [K08057]
Tapbp (109686696): tapasin [K08058]
Ifi30 (109682552): interferon, gamma-inducible protein 30 [K08059]
Ciita (109696703): MHC class II transactivator isoform X1 [K08060; EC 2.7.11.1]
Rfx5 (109681226): DNA-binding protein RFX5 [K08061]
Rfxank (109699147): DNA-binding protein RFXANK [K08062]
Rfxap (109699608): regulatory factor X-associated protein [K08063]
Nfya (109697681): nuclear transcription factor Y subunit alpha isoform X1 [K08064]
Nfyb (109675830): nuclear transcription factor Y subunit beta [K08065]
109686440: nuclear transcription factor Y subunit beta [K08065]
Nfyc (109692254): nuclear transcription factor Y subunit gamma isoform X1 [K08066]
Hspa4 (109696610): LOW QUALITY PROTEIN: heat shock 70 kDa protein 4 [K09489]
Hspa5 (109683432): 78 kDa glucose-regulated protein [K09490; EC 5.6.1.10]
Hspa2 (109691127): heat shock-related 70 kDa protein 2 [K26598]
Tapbpl (109682795): tapasin-related protein [K28445]

The pathway described above: Antigen processing and presentation - Castor canadensis (American beaver)
KEGG pathway ccan04612
Class: Organismal Systems > Immune system
